Organism: Onychorhynchus coronatus. Proteins placed by automatic annotation (unreviewed entries).

Sub-pathway: hypotaurine from L-cysteine
Step 1 of 2: cysteine dioxygenase (EC 1.13.11.20). Genes: Cdo1 (ONYCOR_R01250, A0A7K6A681)
  L-cysteine + O2 = 3-sulfino-L-alanine + H(+) [RHEA:20441]

Pathway: taurine biosynthesis (organosulfur biosynthesis) in Onychorhynchus coronatus.
